L-lysine biosynthesis via AAA pathway in Jaminaea rosea

Class: Amino-acid biosynthesis. Proteins placed by automatic annotation (unreviewed entries).

Sub-pathway: L-alpha-aminoadipate from 2-oxoglutarate
Step 1 of 5: homocitrate synthase (EC 2.3.3.14). Genes: BDZ90DRAFT_239502 (A0A316US44)
  acetyl-CoA + 2-oxoglutarate + H2O = (2R)-homocitrate + CoA + H(+) [RHEA:12929]
Step 3 of 5: homoaconitate hydratase (EC 4.2.1.36). Genes: BDZ90DRAFT_232508 (A0A316URD4)
  (2R,3S)-homoisocitrate = cis-homoaconitate + H2O [RHEA:15485]

Sub-pathway: L-lysine from L-alpha-aminoadipate (fungal route)
Step 1 of 3: L-2-aminoadipate reductase (EC 1.2.1.95); L-aminoadipate-semialdehyde dehydrogenase (EC 1.2.1.31). Genes: BDZ90DRAFT_234328 (A0A316UPQ4)
  (S)-2-amino-6-oxohexanoate + AMP + diphosphate + NADP(+) = L-2-aminoadipate + NADPH + ATP + H(+) [RHEA:46936]
  (S)-2-amino-6-oxohexanoate + NADP(+) + H2O = L-2-aminoadipate + NADPH + 2 H(+) [RHEA:12304]
  (S)-2-amino-6-oxohexanoate + NAD(+) + H2O = L-2-aminoadipate + NADH + 2 H(+) [RHEA:12308]
Step 3 of 3: saccharopine dehydrogenase (NAD(+), L-lysine-forming) (EC 1.5.1.7). Genes: BDZ90DRAFT_280635 (A0A316UMU5)
  L-saccharopine + NAD(+) + H2O = L-lysine + 2-oxoglutarate + NADH + H(+) [RHEA:12440]
